Phytohormone action > brassinosteroid > perception and signal transduction > scaffold protein (TTL)
Secale cereale, MapMan bin assignment (PLAZA 5.0)

Identifier: 11.3.2.5
Parent bin: Phytohormone action > brassinosteroid > perception and signal transduction

Genes assigned to this bin (3):
- GWHGASIY005458
- GWHGASIY014148
- GWHGASIY015202
